Organism: Populus alba x Populus glandulosa

Receptors in cell-cell communication lists:
1. Pag.A01G004503.1.v3.1: listed by PlantPhoneDB; from orthologs
2. Pag.A01G004503.3.v3.1: listed by PlantPhoneDB; from orthologs
3. Pag.A05G000556.1.v3.1: listed by PlantPhoneDB; from orthologs
4. Pag.A09G001158.1.v3.1: listed by PlantPhoneDB; from orthologs
5. Pag.A13G000071.1.v3.1: listed by PlantPhoneDB; from orthologs
6. Pag.A17G000030.1.v3.1: listed by PlantPhoneDB; from orthologs
7. Pag.B01G002485.4.v3.1: listed by PlantPhoneDB; from orthologs
8. Pag.B01G002485.5.v3.1: listed by PlantPhoneDB; from orthologs
9. Pag.B01G004278.1.v3.1: listed by PlantPhoneDB; from orthologs
10. Pag.B01G004717.3.v3.1: listed by PlantPhoneDB; from orthologs
11. Pag.B01G004717.4.v3.1: listed by PlantPhoneDB; from orthologs
12. Pag.B04G000805.1.v3.1: listed by PlantPhoneDB; from orthologs
13. Pag.B05G000556.1.v3.1: listed by PlantPhoneDB; from orthologs
14. Pag.B09G001217.1.v3.1: listed by PlantPhoneDB; from orthologs
15. Pag.B13G000457.1.v3.1: listed by PlantPhoneDB; from orthologs
16. Pag.B16G000061.1.v3.1: listed by PlantPhoneDB; from orthologs

Ligand: Pag.B05G001461.1.v3.1